Terpenoid backbone biosynthesis - Duncaniella dubosii
KEGG pathway ddb00900
Organism: Duncaniella dubosii (Prokaryotes > Bacteria > Bacteroidota > Duncaniella)
The steps and any description are KEGG's general ones. This genome's genes are matched to them by orthology.
Class: Metabolism > Metabolism of terpenoids and polyketides

[C5 isoprenoid biosynthesis, non-mevalonate pathway (module M00096, partly present)]
1. D-Glyceraldehyde 3-phosphate + Pyruvate <=> 1-Deoxy-D-xylulose 5-phosphate. Pyruvate + D-Glyceraldehyde 3-phosphate <=> 1-Deoxy-D-xylulose 5-phosphate + CO2 (R05636, EC 2.2.1.7). Catalysed by 1-deoxy-D-xylulose-5-phosphate synthase: dxs (E7747_01920).
2. 1-Deoxy-D-xylulose 5-phosphate => 2-C-Methyl-D-erythritol 4-phosphate. 2-C-Methyl-D-erythritol 4-phosphate + NADP+ <=> 1-Deoxy-D-xylulose 5-phosphate + NADPH + H+ (R05688, EC 1.1.1.267). Catalysed by 1-deoxy-D-xylulose-5-phosphate reductoisomerase: E7747_02110.
3. 2-C-Methyl-D-erythritol 4-phosphate => 4-(Cytidine 5'-diphospho)-2-C-methyl-D-erythritol. 2-C-Methyl-D-erythritol 4-phosphate + CTP <=> 4-(Cytidine 5'-diphospho)-2-C-methyl-D-erythritol + Diphosphate (R05633, EC 2.7.7.60). Catalysed by 2-C-methyl-D-erythritol 4-phosphate cytidylyltransferase: E7747_09370.
4. 4-(Cytidine 5'-diphospho)-2-C-methyl-D-erythritol => 2-Phospho-4-(cytidine 5'-diphospho)-2-C-methyl-D-erythritol. 4-(Cytidine 5'-diphospho)-2-C-methyl-D-erythritol + ATP <=> 2-Phospho-4-(cytidine 5'-diphospho)-2-C-methyl-D-erythritol + ADP (R05634, EC 2.7.1.148). Catalysed by 4-diphosphocytidyl-2-C-methyl-D-erythritol kinase: E7747_01715.
5. 2-Phospho-4-(cytidine 5'-diphospho)-2-C-methyl-D-erythritol => 2-C-Methyl-D-erythritol 2,4-cyclodiphosphate. 2-Phospho-4-(cytidine 5'-diphospho)-2-C-methyl-D-erythritol <=> 2-C-Methyl-D-erythritol 2,4-cyclodiphosphate + CMP (R05637, EC 4.6.1.12). Catalysed by 2-C-methyl-D-erythritol 2,4-cyclodiphosphate synthase: E7747_11955.
6. 2-C-Methyl-D-erythritol 2,4-cyclodiphosphate => 1-Hydroxy-2-methyl-2-butenyl 4-diphosphate. 2-C-Methyl-D-erythritol 2,4-cyclodiphosphate + 2 Reduced ferredoxin <=> 1-Hydroxy-2-methyl-2-butenyl 4-diphosphate + H2O + 2 Oxidized ferredoxin (R08689, EC 1.17.7.1). Catalysed by (E)-4-hydroxy-3-methylbut-2-enyl-diphosphate synthase: ispG (E7747_10495). Alternatively: 1-Hydroxy-2-methyl-2-butenyl 4-diphosphate + H2O + Oxidized flavodoxin <=> 2-C-Methyl-D-erythritol 2,4-cyclodiphosphate + Reduced flavodoxin (R10859, EC 1.17.7.3). Catalysed by (E)-4-hydroxy-3-methylbut-2-enyl-diphosphate synthase: ispG.
7. 1-Hydroxy-2-methyl-2-butenyl 4-diphosphate => Isopentenyl diphosphate. 1-Hydroxy-2-methyl-2-butenyl 4-diphosphate + 2 Reduced ferredoxin + 2 H+ <=> Isopentenyl diphosphate + 2 Oxidized ferredoxin + H2O (R05884, EC 1.17.7.4). Catalysed by 4-hydroxy-3-methylbut-2-en-1-yl diphosphate reductase: E7747_14165.
8. Isopentenyl diphosphate <=> Dimethylallyl diphosphate. Reaction R01123. No gene is listed for this step.

[C10-C20 isoprenoid biosynthesis, bacteria (module M00364, partly present)]
1. Dimethylallyl diphosphate + Isopentenyl diphosphate => Geranyl diphosphate. Dimethylallyl diphosphate + Isopentenyl diphosphate <=> Diphosphate + Geranyl diphosphate (R01658, EC 2.5.1.1). Catalysed by geranylgeranyl diphosphate synthase, type II: E7747_13215.
2. Geranyl diphosphate + Isopentenyl diphosphate => trans,trans-Farnesyl diphosphate. Geranyl diphosphate + Isopentenyl diphosphate <=> Diphosphate + trans,trans-Farnesyl diphosphate (R02003, EC 2.5.1.10). Catalysed by geranylgeranyl diphosphate synthase, type II: E7747_13215.
3. trans,trans-Farnesyl diphosphate + Isopentenyl diphosphate => Geranylgeranyl diphosphate. trans,trans-Farnesyl diphosphate + Isopentenyl diphosphate <=> Diphosphate + Geranylgeranyl diphosphate (R02061, EC 2.5.1.29). Catalysed by geranylgeranyl diphosphate synthase, type II: E7747_13215.

[Further reactions]
1-Hydroxy-2-methyl-2-butenyl 4-diphosphate => Dimethylallyl diphosphate. Dimethylallyl diphosphate + 2 Oxidized ferredoxin + H2O <=> 1-Hydroxy-2-methyl-2-butenyl 4-diphosphate + 2 Reduced ferredoxin + 2 H+ (R08210, EC 1.17.7.4). Catalysed by 4-hydroxy-3-methylbut-2-en-1-yl diphosphate reductase: E7747_14165.
trans,trans-Farnesyl diphosphate => di-trans,poly-cis-Undecaprenyl diphosphate. trans,trans-Farnesyl diphosphate + 8 Isopentenyl diphosphate <=> di-trans,poly-cis-Undecaprenyl diphosphate + 8 Diphosphate (R06447, EC 2.5.1.31). Catalysed by undecaprenyl diphosphate synthase: E7747_08200.
trans,trans-Farnesyl diphosphate => all-trans-Octaprenyl diphosphate. trans,trans-Farnesyl diphosphate + 5 Isopentenyl diphosphate <=> all-trans-Octaprenyl diphosphate + 5 Diphosphate (R09248, EC 2.5.1.90). Catalysed by octaprenyl-diphosphate synthase: E7747_06195.
